# Proteasome - Brachypodium distachyon (stiff brome)
KEGG pathway bdi03050
Organism: Brachypodium distachyon (stiff brome) (Eukaryotes > Plants > Monocots > Grass family)
The steps and any description are KEGG's general ones. This genome's genes are matched to them by orthology.
Class: Genetic Information Processing > Folding, sorting and degradation

Genes:
  100838341: probable 26S proteasome non-ATPase regulatory subunit 3 [K03033]
  100840664: probable 26S proteasome non-ATPase regulatory subunit 3 [K03033]
  100841478: 26S proteasome non-ATPase regulatory subunit 9 [K06693]
  100827039: 26S proteasome non-ATPase regulatory subunit 12 homolog A [K03035]
  100831617: 26S proteasome non-ATPase regulatory subunit 12 homolog A [K03035]
  100826401: 26S proteasome non-ATPase regulatory subunit 11 homolog [K03036]
  100826582: 26S proteasome non-ATPase regulatory subunit 11 homolog [K03036]
  100826927: 26S proteasome non-ATPase regulatory subunit 6 [K03037]
  100834731: 26S proteasome non-ATPase regulatory subunit 6 [K03037]
  100825567: 26S proteasome non-ATPase regulatory subunit 7 homolog A [K03038]
  100833650: 26S proteasome non-ATPase regulatory subunit 13 homolog B [K03039]
  100841254: 26S proteasome non-ATPase regulatory subunit 13 homolog B [K03039]
  100826657: 26S proteasome non-ATPase regulatory subunit 14 homolog [K03030]
  100838466: 26S proteasome non-ATPase regulatory subunit 14 homolog [K03030]
  100826516: 26S proteasome non-ATPase regulatory subunit 8 homolog A [K03031]
  100836881: 26S proteasome non-ATPase regulatory subunit 8 homolog A [K03031]
  100822740: protein DELETION OF SUV3 SUPPRESSOR 1(I) [K10881]
  100840417: protein DELETION OF SUV3 SUPPRESSOR 1(I) [K10881]
  100841877: 26S proteasome non-ATPase regulatory subunit 4 homolog [K03029]
  100837709: 26S proteasome non-ATPase regulatory subunit 2 homolog A [K03028]
  100842529: 26S proteasome non-ATPase regulatory subunit 2 homolog A isoform X1 [K03028]
  100828654: 26S proteasome non-ATPase regulatory subunit 1 homolog A [K03032]
  100835233: 26S proteasome non-ATPase regulatory subunit 1 homolog A [K03032]
  100827907: 26S proteasome regulatory subunit RPN13 [K06691]
  100841713: 26S proteasome regulatory subunit 7A [K03061]
  100842930: 26S proteasome regulatory subunit 4 homolog [K03062]
  100846138: 26S proteasome regulatory subunit 4 homolog [K03062]
  104582765: 26S proteasome regulatory subunit 4 homolog [K03062]
  100833280: 26S proteasome regulatory subunit 8 homolog A [K03066]
  100844854: 26S proteasome regulatory subunit 8 homolog A [K03066]
  100821673: 26S proteasome regulatory subunit 10B homolog A isoform X1 [K03064]
  100825466: 26S proteasome regulatory subunit 10B homolog A [K03064]
  100835701: 26S proteasome regulatory subunit S10B homolog B isoform X1 [K03064]
  100843882: 26S proteasome regulatory subunit S10B homolog B [K03064]
  100839188: 26S proteasome regulatory subunit 6A homolog [K03065]
  100840734: 26S proteasome regulatory subunit 6A homolog [K03065]
  100837620: 26S proteasome regulatory subunit 6B homolog [K03063]
  100839111: 26S proteasome regulatory subunit 6B homolog [K03063]
  100839334: 26S proteasome regulatory subunit 6B homolog [K03063]
  100845882: proteasome activator subunit 4 isoform X2 [K06699]
  100835050: proteasome subunit alpha type-6 [K02730; EC 3.4.25.1]
  100843719: proteasome subunit alpha type-6 isoform X1 [K02730; EC 3.4.25.1]
  100823086: proteasome subunit alpha type-2 [K02726; EC 3.4.25.1]
  100836430: proteasome subunit alpha type-4-1 [K02728; EC 3.4.25.1]
  100845272: proteasome subunit alpha type-4-1 [K02728; EC 3.4.25.1]
  100832386: proteasome subunit alpha type-7-B [K02731; EC 3.4.25.1]
  100839843: proteasome subunit alpha type-7-A [K02731; EC 3.4.25.1]
  100825853: proteasome subunit alpha type-5 [K02729; EC 3.4.25.1]
  100836191: proteasome subunit alpha type-5 [K02729; EC 3.4.25.1]
  100843181: proteasome subunit alpha type-1 [K02725; EC 3.4.25.1]
  100838471: proteasome subunit alpha type-3 [K02727; EC 3.4.25.1]
  100830544: proteasome subunit beta type-6 [K02738; EC 3.4.25.1]
  100832453: proteasome subunit beta type-7-B [K02739; EC 3.4.25.1]
  100839896: proteasome subunit beta type-7-A [K02739; EC 3.4.25.1]
  100822862: proteasome subunit beta type-3 [K02735; EC 3.4.25.1]
  100831014: proteasome subunit beta type-3 [K02735; EC 3.4.25.1]
  100827540: proteasome subunit beta type-2 [K02734; EC 3.4.25.1]
  104581955: proteasome subunit beta type-2-B [K02734; EC 3.4.25.1]
  100836232: proteasome subunit beta type-5-A [K02737; EC 3.4.25.1]
  100841355: proteasome subunit beta type-1 [K02732; EC 3.4.25.1]
  100841686: proteasome subunit beta type-1 [K02732; EC 3.4.25.1]
  100831784: proteasome subunit beta type-4 [K02736; EC 3.4.25.1]
  100827041: probable proteasome inhibitor [K06700]
  100837080: cyclin-B1-2 [K11599]
